D-gluconate degradation in Anabas testudineus

Class: Carbohydrate acid metabolism. Proteins placed by automatic annotation (unreviewed entries).

Member: gluconokinase (EC 2.7.1.12). Genes: IDNK (A0A3Q1JZ11)
  D-gluconate + ATP = 6-phospho-D-gluconate + ADP + H(+) [RHEA:19433]
